EMBL GEMs Nocardioides halotolerans DSM 19273: Nucleotide Metabolism
Organism: Nocardioides halotolerans DSM 19273
3 reactions and 3 genes.
The model file names no subsystems; reactions are grouped by the subsystem or pathway that their identifiers have in BiGG, VMH, KEGG or MetaCyc, so a group may be only a fragment of its pathway.

1. Adenylate kinase (Inorganic triphosphate), EC 2.7.4.3
   AMP + Inorganic triphosphate <-> ADP + Diphosphate  (cytosol)
   Genes: WP_028650499.1

2. CTP synthase  NH3, EC 6.3.4.2
   ATP + Ammonium + UTP -> ADP + CTP + 2 H+ + Phosphate  (cytosol)
   Genes: WP_028652024.1

3. 5-Methylcytosine aminohydrolase, EC 3.5.4.1
   H+ + H2O + 5-Methylcytosine <-> Ammonium + Thymine  (cytosol)
   Genes: WP_028653175.1